Organism: Capnocytophaga canis. Proteins placed by automatic annotation (unreviewed entries).

Sub-pathway: 7,8-dihydroneopterin triphosphate from GTP
Step 1 of 1: GTP cyclohydrolase I (EC 3.5.4.16). Genes: folE (CCAND38_180060, A0A0B7HY07)
  GTP + H2O = 7,8-dihydroneopterin 3'-triphosphate + formate + H(+) [RHEA:17473]

Pathway: 7,8-dihydroneopterin triphosphate biosynthesis (cofactor biosynthesis) in Capnocytophaga canis.
